One subsystem of EMBL GEMs Trueperella bernardiae LCDC 89 0504, a genome-scale metabolic model of Trueperella bernardiae LCDC 89 0504: 10 reactions and 11 genes.
The model file names no subsystems; reactions are grouped by the subsystem or pathway that their identifiers have in BiGG, VMH, KEGG or MetaCyc, so a group may be only a fragment of its pathway.

reaction | equation | compartment | EC | gene rule | PMID
Aspartate kinase | L-Aspartate + ATP <=> 4-Phospho-L-aspartate + ADP | cytosol | 2.7.2.4 | QPC17_RS00015 [WP_062614152_1] | -
Aspartate-semialdehyde dehydrogenase | L-Aspartate 4-semialdehyde + NADP+ + Phosphate <=> 4-Phospho-L-aspartate + H+ + NADPH | cytosol | 1.2.1.11 | QPC17_RS00020 [WP_062614151_1] | -
L-allo-threonine dehydrogenase | L-Allo-threonine + NADP+ <=> L-2-Amino-3-oxobutanoate + H+ + NADPH | cytosol | 1.1.1.381 | WP_062611982.1 or QPC17_RS07845 [WP_062614056_1] | -
Diaminopimelate epimerase | LL-2,6-Diaminoheptanedioate <=> Meso-2,6-Diaminoheptanedioate | cytosol | 5.1.1.7 | - | -
Diaminopimelate decarboxylase | Meso-2,6-Diaminoheptanedioate + H+ => CO2 + L-Lysine | cytosol | 4.1.1.20 | WP_062613438.1 | -
Homoserine dehydrogenase (NADPH) | L-Homoserine + NADP+ <=> L-Aspartate 4-semialdehyde + H+ + NADPH | cytosol | 1.1.1.3 | WP_062613524.1 | -
Dihydrodipicolinate synthase | L-Aspartate 4-semialdehyde + Pyruvate => 2,3-Dihydrodipicolinate + H+ + 2 H2O | cytosol | - | WP_062612120.1 or QPC17_RS06920 [WP_062613419_1] | -
Dihydrodipicolinate reductase (NADPH) | 2,3-Dihydrodipicolinate + H+ + NADPH => NADP+ + 2,3,4,5-Tetrahydrodipicolinate | cytosol | 1.3.1.26 | WP_062612115.1 | -
Homoserine kinase | ATP + L-Homoserine => ADP + H+ + O-Phospho-L-homoserine | cytosol | 2.7.1.39 | WP_062613440.1 | -
Threonine synthase | H2O + O-Phospho-L-homoserine => Phosphate + L-Threonine | cytosol | 4.2.3.1 | thrC [WP_062613439_1] | -

Subsystem: Threonine and Lysine Metabolism